A KEGG organism pathway
Organism: Hibiscus syriacus (Rose-of-Sharon) (Eukaryotes > Plants > Eudicots > Mallow family)
Genes are placed on KEGG's reference pathway by orthology. The organism may not use every step.

## Reactions
  trans-2,3-Dehydroacyl-CoA => Acyl-CoA. Acyl-CoA + NADP+ <=> trans-2,3-Dehydroacyl-CoA + NADPH + H+ (R07162, EC 1.3.1.38). Catalysed by mitochondrial enoyl-[acyl-carrier protein] reductase / trans-2-enoyl-CoA reductase: 120160066.
  trans-Hex-2-enoyl-CoA => Hexanoyl-CoA. trans-Hex-2-enoyl-CoA + NADPH + H+ <=> Hexanoyl-CoA + NADP+ (R06985, EC 1.3.1.38). Catalysed by mitochondrial enoyl-[acyl-carrier protein] reductase / trans-2-enoyl-CoA reductase: 120160066.
  trans-Oct-2-enoyl-CoA => Octanoyl-CoA. Octanoyl-CoA + NADP+ <=> trans-Oct-2-enoyl-CoA + NADPH + H+ (R03776, EC 1.3.1.38). Catalysed by mitochondrial enoyl-[acyl-carrier protein] reductase / trans-2-enoyl-CoA reductase: 120160066.
  trans-Dec-2-enoyl-CoA => Decanoyl-CoA. Decanoyl-CoA + NADP+ <=> trans-Dec-2-enoyl-CoA + NADPH + H+ (R04753, EC 1.3.1.38). Catalysed by mitochondrial enoyl-[acyl-carrier protein] reductase / trans-2-enoyl-CoA reductase: 120160066.
  2-trans-Dodecenoyl-CoA => Lauroyl-CoA. Lauroyl-CoA + NADP+ <=> 2-trans-Dodecenoyl-CoA + NADPH + H+ (R03856, EC 1.3.1.38). Catalysed by mitochondrial enoyl-[acyl-carrier protein] reductase / trans-2-enoyl-CoA reductase: 120160066.
  trans-Tetradec-2-enoyl-CoA => Tetradecanoyl-CoA. Tetradecanoyl-CoA + NADP+ <=> trans-Tetradec-2-enoyl-CoA + NADPH + H+ (R03989, EC 1.3.1.38). Catalysed by mitochondrial enoyl-[acyl-carrier protein] reductase / trans-2-enoyl-CoA reductase: 120160066.
  trans-Hexadec-2-enoyl-CoA => Palmitoyl-CoA. Palmitoyl-CoA + NADP+ <=> trans-Hexadec-2-enoyl-CoA + NADPH + H+ (R01278, EC 1.3.1.38). Catalysed by mitochondrial enoyl-[acyl-carrier protein] reductase / trans-2-enoyl-CoA reductase: 120160066.
  Palmitoyl-CoA => Hexadecanoic acid. Palmitoyl-CoA + H2O <=> CoA + Hexadecanoic acid (R01274, EC 3.1.2.2, 3.1.2.22). Catalysed by acyl-coenzyme A thioesterase 1/2/4: 120181547, 120136035, 120126036, 120208450; palmitoyl-protein thioesterase: 120114119, 120201490, 120155109, 120173051, 120161001.
  Malonyl-CoA + Very-long-chain acyl-CoA => Very-long-chain 3-oxoacyl-CoA. Very-long-chain acyl-CoA + Malonyl-CoA <=> Very-long-chain 3-oxoacyl-CoA + CO2 + CoA (R10825, EC 2.3.1.199). Catalysed by 3-ketoacyl-CoA synthase: 120162160, 120147061, 120180034, 120213851, 120198736, 120214838, 120116676, 120182952, 120117660, 120150636, 120216630, 120134618, 120134923, 120135349, 120151560, 120167534, 120201530, 120201544, 120201722, 120186257, 120218629, 120218866, 120139424, 120156161, 120171435, 120171767, 120188909, 120205579, 120191270, 120207176, 120158464, 120174998, 120191525, 120192247, 120209231, 120160454, 120194095, 120145582, 120178608.
  Very-long-chain 3-oxoacyl-CoA => Very-long-chain (3R)-3-hydroxyacyl-CoA. Very-long-chain (3R)-3-hydroxyacyl-CoA + NADP+ <=> Very-long-chain 3-oxoacyl-CoA + NADPH + H+ (R10826, EC 1.1.1.330). Catalysed by 17beta-estradiol 17-dehydrogenase / very-long-chain 3-oxoacyl-CoA reductase: 120149483, 120182647, 120117990, 120134699, 120170780, 120124856, 120211552.
  Very-long-chain (3R)-3-hydroxyacyl-CoA => Very-long-chain trans-2,3-dehydroacyl-CoA. Very-long-chain (3R)-3-hydroxyacyl-CoA <=> Very-long-chain trans-2,3-dehydroacyl-CoA + H2O (R10827, EC 4.2.1.134). Catalysed by very-long-chain (3R)-3-hydroxyacyl-CoA dehydratase: 120119319, 120202171, 120206853.
  Very-long-chain trans-2,3-dehydroacyl-CoA => Long-chain acyl-CoA. Very-long-chain acyl-CoA + NADP+ <=> Very-long-chain trans-2,3-dehydroacyl-CoA + NADPH + H+ (R10828, EC 1.3.1.93). Catalysed by very-long-chain enoyl-CoA reductase: 120213300, 120115438.
  Long-chain acyl-CoA => Long-chain fatty acid. Long-chain acyl-CoA + H2O <=> Long-chain fatty acid + CoA (R09450, EC 3.1.2.2). Catalysed by acyl-coenzyme A thioesterase 1/2/4: 120181547, 120136035, 120126036, 120208450.

## Compounds on the reference map, across all species
Acetyl-CoA; Acyl-CoA; Malonyl-CoA; Butanoyl-CoA; Palmitoyl-CoA; Fatty acid; Hexadecanoic acid; 3-Oxoacyl-CoA; 2,3-Dehydroacyl-CoA; Long-chain fatty acid; (3S)-3-Hydroxyacyl-CoA; trans-2,3-Dehydroacyl-CoA; Lauroyl-CoA; Octanoyl-CoA; Tetradecanoyl-CoA; Long-chain acyl-CoA; 2-trans-Dodecenoyl-CoA; (S)-3-Hydroxyhexadecanoyl-CoA; 3-Oxopalmitoyl-CoA; (S)-3-Hydroxytetradecanoyl-CoA; 3-Oxotetradecanoyl-CoA; (S)-3-Hydroxydodecanoyl-CoA; 3-Oxododecanoyl-CoA; (S)-Hydroxydecanoyl-CoA; 3-Oxodecanoyl-CoA; (S)-3-Hydroxyoctanoyl-CoA; 3-Oxooctanoyl-CoA; (S)-Hydroxyhexanoyl-CoA; 3-Oxohexanoyl-CoA; Hexanoyl-CoA; trans-Hex-2-enoyl-CoA; trans-Hexadec-2-enoyl-CoA; trans-Tetradec-2-enoyl-CoA; Decanoyl-CoA; trans-Dec-2-enoyl-CoA; trans-Oct-2-enoyl-CoA; Very-long-chain acyl-CoA; Very-long-chain 3-oxoacyl-CoA; Very-long-chain (3R)-3-hydroxyacyl-CoA; Very-long-chain trans-2,3-dehydroacyl-CoA

This pathway is Fatty acid elongation - Hibiscus syriacus (Rose-of-Sharon).
KEGG pathway hsyr00062
Class: Metabolism > Lipid metabolism

## Modules complete in this genome
  Fatty acid elongation in endoplasmic reticulum (M00415)

## Related pathways
  Fatty acid degradation; Cutin, suberine and wax biosynthesis
